# Cell cycle organisation > DNA replication > maturation > ribonuclease H2 complex > subunit B

Organism: Salvia bowleyana
Source: MapMan bin assignment (PLAZA 5.0)

Genes assigned to this bin (1):
- SalBow8G4280

Identifier: 13.2.4.1.2
Parent bin: Cell cycle organisation > DNA replication > maturation > ribonuclease H2 complex
